Organism: Thermomonas brevis. Proteins placed by automatic annotation (unreviewed entries).

Sub-pathway: N-formimidoyl-L-glutamate from L-histidine
Step 2 of 3: urocanate hydratase (EC 4.2.1.49). Genes: hutU (H9L17_12470, A0A7G9QRM0)
  4-imidazolone-5-propanoate = trans-urocanate + H2O [RHEA:13101]
Step 3 of 3: imidazolonepropionase (EC 3.5.2.7). Genes: hutI (H9L17_12445, A0A7G9QRL5)
  4-imidazolone-5-propanoate + H2O = N-formimidoyl-L-glutamate [RHEA:23660]

Sub-pathway: L-glutamate from N-formimidoyl-L-glutamate (hydrolase route)
Step 1 of 1: formimidoylglutamase (EC 3.5.3.8). Genes: hutG (H9L17_12450, A0A7G9QRL6)
  N-formimidoyl-L-glutamate + H2O = formamide + L-glutamate [RHEA:22492]

Pathway: L-histidine degradation into L-glutamate (amino-acid degradation) in Thermomonas brevis.
